Pathway: Phosphatidylinositol signaling system - Fusarium musae
KEGG pathway fmu04070
Organism: Fusarium musae (Eukaryotes > Fungi > Ascomycetes > Sordariomycetes)
Genes are placed on KEGG's reference pathway by orthology. The organism may not use every step.
Class: Environmental Information Processing > Signal transduction

[Reactions]
  1D-myo-Inositol 3-phosphate => myo-Inositol. 1D-myo-Inositol 3-phosphate + H2O <=> myo-Inositol + Orthophosphate (R01187, EC 3.1.3.25). Catalysed by myo-inositol-1(or 4)-monophosphatase: J7337_004799, J7337_010714.
  myo-Inositol + CDP-diacylglycerol => 1-Phosphatidyl-D-myo-inositol. CDP-diacylglycerol + myo-Inositol <=> CMP + 1-Phosphatidyl-D-myo-inositol (R01802, EC 2.7.8.11). Catalysed by CDP-diacylglycerol--inositol 3-phosphatidyltransferase: J7337_006864.
  1-Phosphatidyl-D-myo-inositol => 1,2-Diacyl-sn-glycerol + Inositol 1-phosphate. 1-Phosphatidyl-D-myo-inositol + H2O <=> Inositol 1-phosphate + 1,2-Diacyl-sn-glycerol (R03332, EC 3.1.4.11). Catalysed by phosphatidylinositol phospholipase C, delta: J7337_006581, J7337_013241.
  Inositol 1-phosphate => myo-Inositol. Inositol 1-phosphate + H2O <=> myo-Inositol + Orthophosphate (R01185, EC 3.1.3.25). Catalysed by myo-inositol-1(or 4)-monophosphatase: J7337_004799, J7337_010714.
  Phosphatidate => CDP-diacylglycerol. CTP + Phosphatidate <=> Diphosphate + CDP-diacylglycerol (R01799, EC 2.7.7.41). Catalysed by phosphatidate cytidylyltransferase: J7337_011704.
  1-Phosphatidyl-D-myo-inositol => 1-Phosphatidyl-1D-myo-inositol 4-phosphate. ATP + 1-Phosphatidyl-D-myo-inositol <=> ADP + 1-Phosphatidyl-1D-myo-inositol 4-phosphate (R03361, EC 2.7.1.67). Catalysed by phosphatidylinositol 4-kinase A: J7337_000734; phosphatidylinositol 4-kinase type 2: J7337_004618; phosphatidylinositol 4-kinase B: J7337_009648.
  1-Phosphatidyl-1D-myo-inositol 4-phosphate => 1-Phosphatidyl-D-myo-inositol 4,5-bisphosphate. ATP + 1-Phosphatidyl-1D-myo-inositol 4-phosphate <=> ADP + 1-Phosphatidyl-D-myo-inositol 4,5-bisphosphate (R03469, EC 2.7.1.68). Catalysed by 1-phosphatidylinositol-4-phosphate 5-kinase: J7337_009864.
  1-Phosphatidyl-D-myo-inositol 4,5-bisphosphate => D-myo-Inositol 1,4,5-trisphosphate + 1,2-Diacyl-sn-glycerol. 1-Phosphatidyl-D-myo-inositol 4,5-bisphosphate + H2O <=> D-myo-Inositol 1,4,5-trisphosphate + 1,2-Diacyl-sn-glycerol (R03435, EC 3.1.4.11). Catalysed by phosphatidylinositol phospholipase C, delta: J7337_006581, J7337_013241.
  myo-Inositol 4-phosphate => myo-Inositol. myo-Inositol 4-phosphate + H2O <=> myo-Inositol + Orthophosphate (R01186, EC 3.1.3.25). Catalysed by myo-inositol-1(or 4)-monophosphatase: J7337_004799, J7337_010714.
  1D-myo-Inositol 1,3,4,6-tetrakisphosphate => 1D-myo-Inositol 1,3,4,5,6-pentakisphosphate. ATP + 1D-myo-Inositol 1,3,4,6-tetrakisphosphate <=> ADP + 1D-myo-Inositol 1,3,4,5,6-pentakisphosphate (R03478, EC 2.7.1.140). Catalysed by inositol-polyphosphate multikinase: J7337_009432.
  1D-myo-Inositol 1,3,4,5,6-pentakisphosphate => Phytic acid. Phytic acid + ADP <=> 1D-myo-Inositol 1,3,4,5,6-pentakisphosphate + ATP (R05202, EC 2.7.1.158). Catalysed by inositol-pentakisphosphate 2-kinase: J7337_002504.
  Phytic acid => 1-Diphosinositol pentakisphosphate. ATP + Phytic acid <=> ADP + 1-Diphosinositol pentakisphosphate (R05799, EC 2.7.4.24). Catalysed by inositol-hexakisphosphate/diphosphoinositol-pentakisphosphate 1-kinase: J7337_004710.
  1-Diphosinositol pentakisphosphate => 1D-myo-Inositol 1,5-bis(diphosphate) 2,3,4,6-tetrakisphosphate. ATP + 1-Diphosinositol pentakisphosphate <=> ADP + 1D-myo-Inositol 1,5-bis(diphosphate) 2,3,4,6-tetrakisphosphate (R10548, EC 2.7.4.21). Catalysed by inositol-hexakisphosphate 5-kinase: J7337_000221.
  Phytic acid => 5-PP-InsP5. ATP + Phytic acid <=> ADP + 5-PP-InsP5 (R09087, EC 2.7.4.21). Catalysed by inositol-hexakisphosphate 5-kinase: J7337_000221.
  5-PP-InsP5 => 1D-myo-Inositol 1,5-bis(diphosphate) 2,3,4,6-tetrakisphosphate. ATP + 5-PP-InsP5 <=> ADP + 1D-myo-Inositol 1,5-bis(diphosphate) 2,3,4,6-tetrakisphosphate (R08964, EC 2.7.4.24). Catalysed by inositol-hexakisphosphate/diphosphoinositol-pentakisphosphate 1-kinase: J7337_004710.
  1D-myo-Inositol 1,3,4,5-tetrakisphosphate => 1D-myo-Inositol 1,3,4,5,6-pentakisphosphate. ATP + 1D-myo-Inositol 1,3,4,5-tetrakisphosphate <=> ADP + 1D-myo-Inositol 1,3,4,5,6-pentakisphosphate (R10953, EC 2.7.1.151). Catalysed by inositol-polyphosphate multikinase: J7337_009432.
  D-myo-Inositol 1,4,5-trisphosphate => 1D-myo-Inositol 1,4,5,6-tetrakisphosphate. ATP + D-myo-Inositol 1,4,5-trisphosphate <=> ADP + 1D-myo-Inositol 1,4,5,6-tetrakisphosphate (R05800, EC 2.7.1.151). Catalysed by inositol-polyphosphate multikinase: J7337_009432.
  1D-myo-Inositol 1,4,5,6-tetrakisphosphate => 1D-myo-Inositol 1,3,4,5,6-pentakisphosphate. ATP + 1D-myo-Inositol 1,4,5,6-tetrakisphosphate <=> ADP + 1D-myo-Inositol 1,3,4,5,6-pentakisphosphate (R05801, EC 2.7.1.151). Catalysed by inositol-polyphosphate multikinase: J7337_009432.
  1-Phosphatidyl-D-myo-inositol 4,5-bisphosphate => 1-Phosphatidyl-1D-myo-inositol 4-phosphate. 1-Phosphatidyl-D-myo-inositol 4,5-bisphosphate + H2O <=> 1-Phosphatidyl-1D-myo-inositol 4-phosphate + Orthophosphate (R04404, EC 3.1.3.36). Catalysed by inositol polyphosphate 5-phosphatase INPP5B/F: J7337_010446; synaptojanin: J7337_000649.
  1-Phosphatidyl-D-myo-inositol => 1-Phosphatidyl-1D-myo-inositol 3-phosphate. ATP + 1-Phosphatidyl-D-myo-inositol <=> ADP + 1-Phosphatidyl-1D-myo-inositol 3-phosphate (R03362, EC 2.7.1.137). Catalysed by phosphatidylinositol 3-kinase: J7337_008538.
  1-Phosphatidyl-1D-myo-inositol 3-phosphate => 1-Phosphatidyl-1D-myo-inositol 3,5-bisphosphate. ATP + 1-Phosphatidyl-1D-myo-inositol 3-phosphate <=> ADP + 1-Phosphatidyl-1D-myo-inositol 3,5-bisphosphate (R05802, EC 2.7.1.150). Catalysed by 1-phosphatidylinositol-3-phosphate 5-kinase: J7337_001615.
  1-Phosphatidyl-1D-myo-inositol 3,5-bisphosphate => 1-Phosphatidyl-1D-myo-inositol 5-phosphate. 1-Phosphatidyl-1D-myo-inositol 3,5-bisphosphate + H2O <=> 1-Phosphatidyl-1D-myo-inositol 5-phosphate + Orthophosphate (R10928, EC 3.1.3.95). Catalysed by myotubularin-related protein 6/7/8: J7337_009715.
  Phosphatidylinositol-3,4,5-trisphosphate => 1-Phosphatidyl-1D-myo-inositol 3,4-bisphosphate. Phosphatidylinositol-3,4,5-trisphosphate + H2O <=> 1-Phosphatidyl-1D-myo-inositol 3,4-bisphosphate + Orthophosphate (R09827, EC 3.1.3.36). Catalysed by inositol polyphosphate 5-phosphatase INPP5B/F: J7337_010446; synaptojanin: J7337_000649.
  1-Phosphatidyl-1D-myo-inositol 4-phosphate => 1,2-Diacyl-sn-glycerol + 1D-myo-Inositol 1,4-bisphosphate. 1-Phosphatidyl-1D-myo-inositol 4-phosphate + H2O <=> 1D-myo-Inositol 1,4-bisphosphate + 1,2-Diacyl-sn-glycerol (R10952, EC 3.1.4.11). Catalysed by phosphatidylinositol phospholipase C, delta: J7337_006581, J7337_013241.
  1-Phosphatidyl-1D-myo-inositol 4-phosphate => 1-Phosphatidyl-D-myo-inositol. 1-Phosphatidyl-1D-myo-inositol 4-phosphate + H2O <=> 1-Phosphatidyl-D-myo-inositol + Orthophosphate (R11680, EC 3.1.3.-). Catalysed by phosphatidylinositol 4-phosphatase: J7337_001463.
  1-Phosphatidyl-D-myo-inositol => 1-Phosphatidyl-1D-myo-inositol 5-phosphate. ATP + 1-Phosphatidyl-D-myo-inositol <=> ADP + 1-Phosphatidyl-1D-myo-inositol 5-phosphate (R10951, EC 2.7.1.150). Catalysed by 1-phosphatidylinositol-3-phosphate 5-kinase: J7337_001615.

[Other genes on the map]
  PKC1 (J7337_004517): Serine/threonine kinase [K02677; EC 2.7.11.13]
  J7337_010634: hypothetical protein [K02183]
